glucose and glucose-1-phosphate degradation

Organism: Zea mays CML247
Source: MaizeGDB_E2P2_CML247 E2P2 pathway table (computationally predicted pathway/genome database)

Identifier: GLUCOSE1PMETAB-PWY
Pathway class: Sugar Degradation
Linked pathways: α-D-glucopyranose 1-phosphate -> glycogen degradation I -> D-galactose degradation I (Leloir pathway)
Evidence in the reference record: experimental

Summary (from the reference record of this pathway):
General Background

It is well known that Escherichia coli can use glucose as a sole source of carbon and energy. The D isomer of glucose is widely found in nature and the β-D-glucopyranose anomer is predominant in aqueous solution [Franks87]. Exogenous β-D-glucopyranose enters the cell through outer membrane porins and is then actively transported into the cell via the inner membrane phosphotransferase system (PTS) which transforms it into β-D-glucose 6-phosphate as it crosses the cell membrane. β-D-glucose 6-phosphate is also produced biosynthetically during gluconeogenesis. β-D-glucose 6-phosphate is one of the basic precursor metabolites for biosynthetic pathways. It is also a substrate for the central degradative pathways glycolysis and the pentose phosphate cycle.

Escherichia coli can also grow on exogenously supplied glucose-1-phosphate (minimal medium containing glucose 1-phosphate) as sole carbon source [PMID 1648777]. Endogenous α-D-glucopyranose 1-phosphate is an intermediate in the metabolism of glycogen and D-galactose. It is a building block for the sugar nucleotide UDP-α-D-glucose, which is used in some biosynthetic pathways. Reviewed by Mayer, C. and W. Boos in [ECOSAL] (see below).

About This Pathway

The dashed line connecting D-glucose with β-D-glucopyranose is meant to show that the pathway is possible, but incompletely defined. The anomeric form (α or β) of the D-glucose product of EC 3.1.3.10 is not specified by the EC and it was not found in the literature for the indicated phosphatases. However, if α-D-glucopyranose is produced, it may either spontaneously convert to β-D-glucopyranose, or Escherichia coli aldose-1-epimerase (mutarotase, EC 5.1.3.3) could convert it to β-D-glucopyranose [PMID 7966338] and in [PMID 4711601].

Substrates β-D-glucopyranose and α-D-glucopyranose 1-phosphate may be derived from exogenous sources, or endogenously produced, as indicated by the input pathway links. In general, the ability to utilize sugars and their modes of utilization are strain-dependent in Escherichia coli.

Exogenous β-D-glucopyranose uptake via the PTS curbs the utilization of other exogenous sugars, which is known as the glucose effect. This effect is lost if β-D-glucopyranose becomes limiting. Under these conditions β-D-glucopyranose can also enter the cell without phosphorylation, via outer membrane porins and the Mgl ABC transporter (not shown).

Endogenous β-D-glucopyranose can be produced by pathways for the degradation of glucose-containing disaccharides such as maltose (see pathway glycogen degradation I) α,α-trehalose, α-lactose and melibiose, as shown in the pathway links. In contrast to exogenous β-D-glucopyranose which is phosphorylated by the PTS, endogenous β-D-glucopyranose is phosphorylated by glucokinase before entering central metabolism, as shown in the pathway links (in [PMID 9023215]). More recently, a role for glucokinase and glucose in a complex regulatory mechanism for maltose utilization involving Glk, MalT, Mlc and PtsG has been proposed [PMID 19028900].

It is possible that high levels of β-D-glucopyranose could accumulate inside the cell under certain conditions. It has been shown that the maltose acetyltransferase product of gene maa efficiently acetylates both maltose and β-D-glucopyranose (not shown). Evidence suggests that acetylation could be a detoxification mechanism in which acetylated β-D-glucopyranose diffuses from the cell [PMID 7012137, 1856235].

There is evidence that β-D-glucopyranose can be oxidized to D-glucono-1,5-lactone (glucono-δ-lactone) by inner membrane glucose dehydrogenase. However, the fate of the D-glucono-1,5-lactone remains unclear. It has been reported that membrane vesicles from glucose-grown Escherichia coli oxidized glucose to gluconate in the presence of pyrroloquinoline quinone, a cofactor for glucose dehydrogenase [PMID 3926746]. A gluconolactonase (EC 3.1.1.17) has been partially characterized in Escherichia coli, but its D-gluconate product was not specifically identified [PMID 4625870] and no gene encoding this enzyme has been identified. D-gluconate can be degraded by a glucose utilization pathway that was described early [PMID 14882337], as shown in the pathway link. In addition, more recent work suggested possible excretion of D-gluconate although this compound was not specifically identified [PMID 20215780].

α-D-glucopyranose 1-phosphate is reversibly converted by phosphoglucomutase to α-D-glucose 6-phosphate. α-D-glucopyranose 1-phosphate is used in glycogen biosynthesis (see glycogen biosynthesis I (from ADP-D-Glucose)) and is produced during glycogen degradation (see glycogen degradation I). α-D-glucose 6-phosphate may spontaneously convert to β-D-glucose 6-phosphate in the physiological pH range [PMID 14275652]. In addition, a glucose-6-phosphate 1-epimerase had been identified in Escherichia coli ATCC 9637 that could catalyze this production of β-D-glucose 6-phosphate.

Several phosphatases may catalyze the production of D-glucose (anomeric form unspecified) from α-D-glucopyranose 1-phosphate. The product of gene agp is a periplasmic enzyme that scavenges glucose and allows Escherichia coli to grow with glucose-1-phosphate as sole carbon source [PMID 1648777] and in [PMID 12782623].

Reviewed in Mayer, C. and W. Boos (2005) "Hexose/Pentose and Hexitol/Pentitol Metabolism." EcoSal module 3.4.1 [ECOSAL].

Reaction steps:
1. H2O + α-D-glucopyranose 1-phosphate => phosphate + D-glucopyranose (EC 3.1.3.10; GLUCOSE-1-PHOSPHAT-RXN; location: periplasm (sensu Gram-negative Bacteria), cytosol)
   no enzyme is linked to this step in the database
2. a ubiquinone [inner membrane (sensu Gram-negative Bacteria)] + D-glucopyranose [out] => a ubiquinol [inner membrane (sensu Gram-negative Bacteria)] + D-glucono-1,5-lactone [out] (EC 1.1.5.2; RXN0-6373; location: inner membrane (sensu Gram-negative Bacteria))
   enzyme: quinoprotein glucose dehydrogenase (PQQ, quinone), encoded by Zm00023ab055480, Zm00023ab311330
3. D-glucono-1,5-lactone + H2O => H+ + D-gluconate (EC 3.1.1.17; GLUCONOLACT-RXN; spontaneous)
   enzyme: gluconolactonase, encoded by Zm00023ab429820
4. D-glucopyranose + ATP => D-glucopyranose 6-phosphate + ADP + H+ (EC 2.7.1.1, 2.7.1.2; GLUCOKIN-RXN)
   enzyme: hexokinase, encoded by Zm00023ab078860, Zm00023ab124420, Zm00023ab145500, Zm00023ab157790, Zm00023ab158710, Zm00023ab292320, Zm00023ab293850, Zm00023ab302500, Zm00023ab364550, Zm00023ab374470, Zm00023ab393660, Zm00023ab439620
   follows step 1
5. α-D-glucopyranose 1-phosphate <=> D-glucopyranose 6-phosphate (EC 5.4.2.2; PHOSPHOGLUCMUT-RXN)
   enzyme: phosphoglucomutase (alpha-D-glucose-1,6-bisphosphate-dependent), encoded by Zm00023ab057000, Zm00023ab164050, Zm00023ab222230, Zm00023ab315540, Zm00023ab318480, Zm00023ab453570

Genes (21): Zm00023ab055480, Zm00023ab311330, Zm00023ab429820, Zm00023ab078860, Zm00023ab124420, Zm00023ab145500, Zm00023ab157790, Zm00023ab158710, Zm00023ab292320, Zm00023ab293850, Zm00023ab302500, Zm00023ab364550, Zm00023ab374470, Zm00023ab393660, Zm00023ab439620, Zm00023ab057000, Zm00023ab164050, Zm00023ab222230, Zm00023ab315540, Zm00023ab318480, Zm00023ab453570
